Pathway: Dorso-ventral axis formation - Onychostoma macrolepis
KEGG pathway omc04320
Organism: Onychostoma macrolepis (Eukaryotes > Animals > Fishes > Cypriniformes)
Projected from a reference pathway through KEGG orthologs, so not all of it need apply to this organism.
Class: Organismal Systems > Development and regeneration

Interactions and regulation (reference wiring, genes placed by orthology)
  egfra/131533491 [EGFR] activates grb2b/grb2a.
  sos1/sos2 binds grb2b/grb2a.
  kras/zgc:55558 binds grb2b/grb2a.
  kras/zgc:55558 activates braf.
  braf phosphorylates map2k1.
  map2k1 phosphorylates mapk3/mapk1.
  mapk3/mapk1 phosphorylates ets1.
  mapk3/mapk1 inhibits etv7/etv6.

Genes
  spire1b (131522414): spire [K02098]
  spire1a (131526042): spire [K02098]
  zgc:114123 (131531704): spire [K02098]
  spire2 (131533903): spire [K02098]
  piwil2 (131540986): piwi-like protein 2 [K02156]
  piwil1 (131545534): piwi-like protein 1 [K02156]
  fmn2a (131522996): formin-2 isoform X1 [K02184]
  fmn2b (131550992): formin-2 isoform X1 [K02184]
  notch1a (131528780): Notch 1 [K02599]
  notch1b (131540477): Notch 1 [K02599]
  cpeb4b (131528447): cytoplasmic polyadenylation element-binding protein 4b isoform X1 [K02602]
  cpeb2 (131532125): cytoplasmic polyadenylation element-binding protein 2 isoform X1 [K02602]
  cpeb1a (131534440): cytoplasmic polyadenylation element-binding protein 1a isoform X1 [K02602]
  cpeb1b (131544914): cytoplasmic polyadenylation element-binding protein 1 isoform X1 [K02602]
  cpeb3 (131552086): cytoplasmic polyadenylation element-binding protein 3 isoform X1 [K02602]
  cpeb4a (131553519): cytoplasmic polyadenylation element-binding protein 4 isoform X1 [K02602]
  ets1 (131523995): C-ets-1 [K02678]
  sos1 (131548892): son of sevenless homolog 1 [K03099]
  sos2 (131552620): son of sevenless homolog 2 [K03099]
  etv7 (131532225): ETS translocation variant 6/7 [K03211]
  etv6 (131539689): ETS translocation variant 6/7 [K03211]
  egfra (131523087): epidermal growth factor receptor isoform X1 [K04361; EC 2.7.10.1]
  131533491: epidermal growth factor receptor-like [K04361; EC 2.7.10.1]
  grb2b (131537364): growth factor receptor-bound protein 2b [K04364]
  grb2a (131542705): growth factor receptor-bound protein 2a [K04364]
  braf (131539604): LOW QUALITY PROTEIN: serine/threonine-protein kinase B-raf [K04365; EC 2.7.11.1]
  map2k1 (131524475): dual specificity mitogen-activated protein kinase kinase 1 [K04368; EC 2.7.12.2]
  mapk3 (131536056): mitogen-activated protein kinase 3 [K04371; EC 2.7.11.24]
  mapk1 (131540661): mitogen-activated protein kinase 1 [K04371; EC 2.7.11.24]
  kras (131534236): GTPase KRas isoform X1 [K07827]
  zgc:55558 (131536821): GTPase KRas isoform X1 [K07827]
  notch2 (131545845): Notch 2 [K20994]
